Chromobacterium sp. IIBBL 290-4

Carbohydrate-active enzymes of this genome, by CAZy family (locus or protein name [GenBank protein]).
Taxonomy ID: 2953890
Lineage: cellular organisms; Bacteria; Pseudomonadati; Pseudomonadota; Betaproteobacteria; Neisseriales; Chromobacteriaceae; Chromobacterium; unclassified Chromobacterium
Glycoside Hydrolases (GH) in 26 proteins; GlycosylTransferases (GT) in 42 proteins; Carbohydrate Esterases (CE) in 3 proteins; Auxiliary Activitys (AA) in 1 proteins; Carbohydrate-Binding Modules (CBM) in 10 proteins

GH3
  NKT35_07450 (NagZ) [UTH75931.1]
  NKT35_19460 (NagZ) [UTH73697.1]
GH8
  NKT35_18150 (BcsZ) [UTH73442.1]
GH9
  NKT35_19315 [UTH73669.1]
GH13
  NKT35_00295 (TreC) [UTH74593.1]
GH15+CBM20
  NKT35_13800 [UTH72613.1]
GH18
  NKT35_19600 [UTH73724.1]
  NKT35_00395 (fragment) [UTH76829.1]
GH20
  NKT35_00185 [UTH74572.1]
GH23
  NKT35_21775 [UTH74141.1]
  NKT35_20315 [UTH73862.1]
  NKT35_09295 [UTH76273.1]
GH23+CBM50+CBM50+CBM50
  NKT35_01720 [UTH74853.1]
GH73
  NKT35_20200 (FlgJ) [UTH73839.1]
  NKT35_16680 (FlgJ) [UTH73161.1]
GH102
  NKT35_12330 [UTH72342.1]
GH103
  NKT35_23685 (MltB) [UTH74492.1]
GH104
  NKT35_20935 (fragment) [UTH73982.1]
GHnc
  NKT35_23390 [UTH74436.1]
  NKT35_14840 [UTH72812.1]
  NKT35_22360 [UTH74248.1]
  NKT35_05775 [UTH75603.1]
  NKT35_12495 (MltG) [UTH72375.1]
GT1
  NKT35_07490 [UTH75939.1]
GT2
  NKT35_04375 [UTH75346.1]
  NKT35_04060 [UTH75284.1]
  NKT35_15005 [UTH72844.1]
  NKT35_04070 [UTH75286.1]
  NKT35_23090 [UTH74390.1]
  NKT35_16750 [UTH73169.1]
  NKT35_18140 (BcsA) [UTH73440.1]
  NKT35_01945 [UTH74893.1]
  NKT35_04075 [UTH75287.1]
  NKT35_15000 [UTH72843.1]
  NKT35_10850 [UTH76557.1]
GT2+GT4
  NKT35_11655 [UTH76708.1]
  NKT35_10895 [UTH76566.1]
GT4
  NKT35_10390 [UTH76475.1]
  NKT35_03770 [UTH75229.1]
  NKT35_04065 (fragment) [UTH75285.1]
  NKT35_08895 [UTH76199.1]
  NKT35_23080 [UTH74388.1]
  NKT35_10385 [UTH76474.1]
  NKT35_09170 [UTH76251.1]
  NKT35_10400 [UTH76477.1]
GT4+GT2+GT4
  NKT35_11665 [UTH76710.1]
GT9
  NKT35_07285 (WaaC) [UTH76753.1]
  NKT35_17395 (WaaF) [UTH73294.1]
  NKT35_04080 (RfaQ) [UTH75288.1]
GT19
  NKT35_18310 (LpxB) [UTH73473.1]
GT28
  NKT35_05575 (MurG) [UTH75565.1]
GT30
  NKT35_07280 (WaaA) [UTH75898.1]
GT51
  NKT35_16930 (PbpC) [UTH73204.1]
  NKT35_13255 (MtgA) [UTH72518.1]
  NKT35_04005 [UTH75273.1]
GT83
  NKT35_04360 [UTH75343.1]
GT104
  NKT35_00890 (EarP) [UTH74702.1]
GT107+GT107
  NKT35_09140 (fragment) [UTH76245.1]
GT119
  NKT35_05660 (RodA) [UTH75582.1]
  NKT35_05580 (FtsW) [UTH75566.1]
GT121
  NKT35_04055 [UTH75283.1]
GTnc
  NKT35_21850 (NrfB) [UTH74153.1]
CE2
  NKT35_23830 [UTH74519.1]
CE9
  NKT35_09225 (NagA) [UTH76261.1]
CE11
  NKT35_05545 (LpxC) [UTH76744.1]
AA10
  NKT35_09215 [UTH76259.1]
CBM5+GH18
  NKT35_05005 [UTH75461.1]
CBM5+GH19
  NKT35_22030 [UTH74184.1]
CBM12+CBM12
  NKT35_06190 [UTH75685.1]
CBM12+GH18
  NKT35_17940 [UTH73401.1]
CBM13
  NKT35_00975 [UTH74719.1]
CBM50
  NKT35_05180 [UTH75489.1]
  NKT35_14515 [UTH72750.1]
  NKT35_12710 [UTH72413.1]